A KEGG organism pathway
Organism: Gimesia fumaroli (Prokaryotes > Bacteria > Planctomycetota > Gimesia)
The steps and any description are KEGG's general ones. This genome's genes are matched to them by orthology.

Genes
  trpE (Enr17x_47620): Anthranilate synthase component 1 [K01657; EC 4.1.3.27]
  trpG_1 (Enr17x_24530): Anthranilate synthase component 2 [K01658; EC 4.1.3.27]
  Enr17x_08640: MurG-like transferase [K18101; EC 2.4.1.-]
  aroF_1 (Enr17x_00900): Phospho-2-dehydro-3-deoxyheptonate aldolase, Tyr-sensitive [K01626; EC 2.5.1.54]
  gadB (Enr17x_57380): Glutamate decarboxylase [K01580; EC 4.1.1.15]
  ntcA (Enr17x_60920): Global nitrogen regulator [K10914]
  bioC_2 (Enr17x_49740): Malonyl-[acyl-carrier protein] O-methyltransferase [K20331; EC 2.1.1.349]
  ribD (Enr17x_59820): Riboflavin biosynthesis protein RibD [K11752; EC 3.5.4.26, 1.1.1.193]
  appA (Enr17x_31310): Oligopeptide-binding protein AppA precursor [K02035]
  gsiC (Enr17x_31300): Glutathione transport system permease protein GsiC [K02033]
  yejE (Enr17x_31290): Inner membrane ABC transporter permease protein YejE [K02034]
  gsiA (Enr17x_31330): Glutathione import ATP-binding protein GsiA [K02031, K02032]
  Enr17x_26310: bifunctional preprotein translocase subunit SecD/SecF [K12257]
  secY (Enr17x_55990): Protein translocase subunit SecY [K03076]
  Enr17x_26300: preprotein translocase subunit YajC [K03210]
  Enr17x_21830: preprotein translocase subunit SecA [K03070; EC 7.4.2.8]
  Enr17x_44630: preprotein translocase subunit SecA [K03070; EC 7.4.2.8]
  Enr17x_58190: preprotein translocase subunit SecA [K03070; EC 7.4.2.8]
  ftsY (Enr17x_34720): Signal recognition particle receptor FtsY [K03110]
  ffh (Enr17x_32170): Signal recognition particle protein [K03106; EC 3.6.5.4]

Compounds on the reference map, across all species
Oxygen; Orthophosphate; Sulfate; Succinate semialdehyde; 4-Aminobutanoate; L-Noradrenaline; L-Adrenaline; L-Fucose; N-Butyryl-L-homoserine lactone; N-(3-Oxooctanoyl)homoserine lactone; N-Heptanoylhomoserine lactone; N-(3-Hydroxy-7-cis-tetradecenoyl)homoserine lactone; 2-Heptyl-3-hydroxy-quinolone; AI-2; 3',5'-Cyclic diGMP; CAI-1; N-Acyl-L-homoserine lactone; cis-11-Methyl-2-dodecenoic acid; 2-Heptyl-4(1H)-quinolone; N-(4-Coumaroyl)-L-homoserine lactone; (4S)-4-Hydroxy-5-phosphooxypentane-2,3-dione; N-(3-Hydroxybutanoyl)-L-homoserine lactone; N-Hexanoyl-L-homoserine lactone; N-(3-Oxohexanoyl)-L-homoserine lactone; N-Octanoyl-L-homoserine lactone; N-3-Hydroxyoctanoyl-L-homoserine lactone; N-3-Oxo-dodecanoyl-L-homoserine lactone; cis-2-Dodecenoic acid; AIP-1; CSP; CSP; Blp; SHP2; SHP3; cCF10; iCF10; cAD1; iAD1; ComX pheromone; PhrA pentapeptide; PhrC pentapeptide; PhrE pentapeptide; PhrF pentapeptide; PhrG pentapeptide; PhrH pentapeptide; PhrK pentapeptide; NprX peptide; PapR peptide; AIP-2; AIP-3; AIP-4; AgrD peptide; AgrD1 peptide; GBAP; R-THMF

Name of this pathway: Quorum sensing - Gimesia fumaroli
KEGG pathway gfm02024
Class: Cellular Processes > Cellular community - prokaryotes

Quorum sensing (QS) is a regulatory system that allows bacteria to share information about cell density and adjust gene expression accordingly. All QS bacteria produce and release chemical signal molecules called autoinducers (AIs) that increase in concentration as a function of cell density. The most commonly studied AIs belong to one of the following three categories: acylated homoserine lactones, also referred to as AI-1, used by Gram-negative bacteria; peptide signals, used by Gram-positive bacteria; and AI-2, used by both Gram-negative and Gram-positive bacteria. QS can be divided into at least 4 steps: production of AIs by the bacterial cell; release of AIs, either actively or passively, into the surrounding environment; recognition of AIs by specific receptors; and leading to changes in gene regulation once they exceed a threshold concentration. The processes controlled by QS include virulence, competence, conjugation, antibiotic production, motility, sporulation, and biofilm formation.

Related pathways
  Flagellar assembly
